Fe-Mo cofactor biosynthesis in Candidatus Formimonas warabiya

Class: Cofactor biosynthesis. Proteins placed by automatic annotation (unreviewed entries).

Other members. Genes: DCMF_19660 (A0A3G1KWB1), DCMF_26595 (A0A3G1KZK8), DCMF_27520 (A0A3G1KZN7)
